# Exopolysaccharide biosynthesis - Sulfitobacter alexandrii
KEGG pathway suam00543
Organism: Sulfitobacter alexandrii (Prokaryotes > Bacteria > Alphaproteobacteria > Sulfitobacter)
Derived from the reference map by orthology, which does not show that the pathway is active here.
Class: Metabolism > Glycan biosynthesis and metabolism

Extracellular polysaccharides or exopolysaccharides (EPS) are diverse macromolecules synthesized by microorganisms and secreted into the surrounding environment. Major parts of biofilms for bacterial communities are formed by exopolysaccharides, such as colonic acid, alginate, Psl polysaccharide, poly-N-acetyl-glucosamine and vibrio polysaccharide. Other examples of EPSs include amylovoran and stewartan in plant-pathogenic bacteria, as well as industrially used xanthan.

## Genes
BOO69_10575: serine O-acetyltransferase [K00640; EC 2.3.1.30]
